# Fatty acid biosynthesis - Actinomadura madurae
KEGG pathway amaz00061
Organism: Actinomadura madurae (Prokaryotes > Bacteria > Actinomycetota > Actinomadura)
Genes are placed on KEGG's reference pathway by orthology. The organism may not use every step.
Class: Metabolism > Lipid metabolism

Fatty acid biosynthesis, initiation (module M00082, partly present)
Step 1: Acetyl-CoA <=> Malonyl-CoA. ATP + Acetyl-CoA + HCO3- <=> ADP + Orthophosphate + Malonyl-CoA (R00742, EC 6.4.1.2). Catalysed by acetyl-CoA carboxylase, biotin carboxylase subunit: LUW76_37715; acetyl-CoA/propionyl-CoA/long-chain acyl-CoA carboxylase, biotin carboxylase, biotin carboxyl carrier protein: LUW76_18650.
Step 2: Malonyl-CoA => Malonyl-[acyl-carrier protein]. Malonyl-CoA + Acyl-carrier protein <=> CoA + Malonyl-[acyl-carrier protein] (R01626, EC 2.3.1.39). Catalysed by [acyl-carrier-protein] S-malonyltransferase: LUW76_02730, LUW76_11705.
Step 3: From the substrate of step 1: Acetyl-CoA => Acetyl-[acyl-carrier protein]. Reaction R01624. No gene is listed for this step.
Step 4: Acetyl-[acyl-carrier protein] + Malonyl-[acyl-carrier protein] => Acetoacetyl-[acp]. Acetyl-[acyl-carrier protein] + Malonyl-[acyl-carrier protein] <=> Acetoacetyl-[acp] + CO2 + Acyl-carrier protein (R04355, EC 2.3.1.179). Catalysed by 3-oxoacyl-[acyl-carrier-protein] synthase II: LUW76_11720.
Alternative to steps 3-4: Acetyl-CoA + Malonyl-[acyl-carrier protein] => Acetoacetyl-[acp]. Acetyl-CoA + Malonyl-[acyl-carrier protein] <=> Acetoacetyl-[acp] + CoA + CO2 (R10707, EC 2.3.1.180). Catalysed by 3-oxoacyl-[acyl-carrier-protein] synthase III: LUW76_11710, LUW76_22060.

Further reactions
Acetoacetyl-[acp] <=> (3R)-3-Hydroxybutanoyl-[acyl-carrier protein]. (3R)-3-Hydroxybutanoyl-[acyl-carrier protein] + NADP+ <=> Acetoacetyl-[acp] + NADPH + H+ (R04533, EC 1.1.1.100). Catalysed by 3-oxoacyl-[acyl-carrier protein] reductase: LUW76_47005, LUW76_03825, fabG (LUW76_03865), LUW76_07080, LUW76_14155, LUW76_14940, LUW76_20545, LUW76_21615.
But-2-enoyl-[acyl-carrier protein] <=> Butyryl-[acp]. Butyryl-[acp] + NAD+ <=> But-2-enoyl-[acyl-carrier protein] + NADH + H+ (R04429, EC 1.3.1.9). Catalysed by enoyl-[acyl-carrier protein] reductase II: LUW76_44900.
Butyryl-[acp] + Malonyl-[acyl-carrier protein] => 3-Oxohexanoyl-[acp]. Butyryl-[acp] + Malonyl-[acyl-carrier protein] <=> 3-Oxohexanoyl-[acp] + CO2 + Acyl-carrier protein (R04952, EC 2.3.1.179). Catalysed by 3-oxoacyl-[acyl-carrier-protein] synthase II: LUW76_11720.
3-Oxohexanoyl-[acp] <=> (3R)-3-Hydroxyhexanoyl-[acyl-carrier protein]. (3R)-3-Hydroxyhexanoyl-[acyl-carrier protein] + NADP+ <=> 3-Oxohexanoyl-[acp] + NADPH + H+ (R04953, EC 1.1.1.100). Catalysed by 3-oxoacyl-[acyl-carrier protein] reductase: LUW76_47005, LUW76_03825, fabG, LUW76_07080, LUW76_14155, LUW76_14940, LUW76_20545, LUW76_21615.
trans-Hex-2-enoyl-[acp] <=> Hexanoyl-[acp]. Hexanoyl-[acp] + NAD+ <=> trans-Hex-2-enoyl-[acp] + NADH + H+ (R04955, EC 1.3.1.9). Catalysed by enoyl-[acyl-carrier protein] reductase II: LUW76_44900.
Hexanoyl-[acp] + Malonyl-[acyl-carrier protein] => 3-Oxooctanoyl-[acp]. Hexanoyl-[acp] + Malonyl-[acyl-carrier protein] <=> 3-Oxooctanoyl-[acp] + CO2 + Acyl-carrier protein (R04957, EC 2.3.1.179). Catalysed by 3-oxoacyl-[acyl-carrier-protein] synthase II: LUW76_11720.
3-Oxooctanoyl-[acp] <=> (3R)-3-Hydroxyoctanoyl-[acyl-carrier protein]. (3R)-3-Hydroxyoctanoyl-[acyl-carrier protein] + NADP+ <=> 3-Oxooctanoyl-[acp] + NADPH + H+ (R04536, EC 1.1.1.100). Catalysed by 3-oxoacyl-[acyl-carrier protein] reductase: LUW76_47005, LUW76_03825, fabG, LUW76_07080, LUW76_14155, LUW76_14940, LUW76_20545, LUW76_21615.
trans-Oct-2-enoyl-[acp] <=> Octanoyl-[acp]. Octanoyl-[acp] + NAD+ <=> trans-Oct-2-enoyl-[acp] + NADH + H+ (R04958, EC 1.3.1.9). Catalysed by enoyl-[acyl-carrier protein] reductase II: LUW76_44900.
Octanoyl-[acp] + Malonyl-[acyl-carrier protein] => 3-Oxodecanoyl-[acp]. Octanoyl-[acp] + Malonyl-[acyl-carrier protein] <=> 3-Oxodecanoyl-[acp] + CO2 + Acyl-carrier protein (R04960, EC 2.3.1.179). Catalysed by 3-oxoacyl-[acyl-carrier-protein] synthase II: LUW76_11720.
3-Oxodecanoyl-[acp] <=> (3R)-3-Hydroxydecanoyl-[acyl-carrier protein]. (3R)-3-Hydroxydecanoyl-[acyl-carrier protein] + NADP+ <=> 3-Oxodecanoyl-[acp] + NADPH (R04534, EC 1.1.1.100). Catalysed by 3-oxoacyl-[acyl-carrier protein] reductase: LUW76_47005, LUW76_03825, fabG, LUW76_07080, LUW76_14155, LUW76_14940, LUW76_20545, LUW76_21615.
trans-Dec-2-enoyl-[acp] <=> Decanoyl-[acp]. Decanoyl-[acp] + NAD+ <=> trans-Dec-2-enoyl-[acp] + NADH + H+ (R04961, EC 1.3.1.9). Catalysed by enoyl-[acyl-carrier protein] reductase II: LUW76_44900.
Decanoyl-[acp] + Malonyl-[acyl-carrier protein] => 3-Oxododecanoyl-[acp]. Decanoyl-[acp] + Malonyl-[acyl-carrier protein] <=> 3-Oxododecanoyl-[acp] + CO2 + Acyl-carrier protein (R04963, EC 2.3.1.179). Catalysed by 3-oxoacyl-[acyl-carrier-protein] synthase II: LUW76_11720.
3-Oxododecanoyl-[acp] <=> (3R)-3-Hydroxydodecanoyl-[acyl-carrier protein]. (3R)-3-Hydroxydodecanoyl-[acyl-carrier protein] + NADP+ <=> 3-Oxododecanoyl-[acp] + NADPH + H+ (R04964, EC 1.1.1.100). Catalysed by 3-oxoacyl-[acyl-carrier protein] reductase: LUW76_47005, LUW76_03825, fabG, LUW76_07080, LUW76_14155, LUW76_14940, LUW76_20545, LUW76_21615.
trans-Dodec-2-enoyl-[acp] <=> Dodecanoyl-[acyl-carrier protein]. Dodecanoyl-[acyl-carrier protein] + NAD+ <=> trans-Dodec-2-enoyl-[acp] + NADH + H+ (R04724, EC 1.3.1.9). Catalysed by enoyl-[acyl-carrier protein] reductase II: LUW76_44900.
Dodecanoyl-[acyl-carrier protein] + Malonyl-[acyl-carrier protein] => 3-Oxotetradecanoyl-[acp]. Dodecanoyl-[acyl-carrier protein] + Malonyl-[acyl-carrier protein] <=> 3-Oxotetradecanoyl-[acp] + CO2 + Acyl-carrier protein (R04726, EC 2.3.1.179). Catalysed by 3-oxoacyl-[acyl-carrier-protein] synthase II: LUW76_11720.
3-Oxotetradecanoyl-[acp] <=> (3R)-3-Hydroxytetradecanoyl-[acyl-carrier protein]. (3R)-3-Hydroxytetradecanoyl-[acyl-carrier protein] + NADP+ <=> 3-Oxotetradecanoyl-[acp] + NADPH + H+ (R04566, EC 1.1.1.100). Catalysed by 3-oxoacyl-[acyl-carrier protein] reductase: LUW76_47005, LUW76_03825, fabG, LUW76_07080, LUW76_14155, LUW76_14940, LUW76_20545, LUW76_21615.
trans-Tetradec-2-enoyl-[acp] <=> Tetradecanoyl-[acp]. Tetradecanoyl-[acp] + NAD+ <=> trans-Tetradec-2-enoyl-[acp] + NADH + H+ (R04966, EC 1.3.1.9). Catalysed by enoyl-[acyl-carrier protein] reductase II: LUW76_44900.
Tetradecanoyl-[acp] + Malonyl-[acyl-carrier protein] => 3-Oxohexadecanoyl-[acp]. Tetradecanoyl-[acp] + Malonyl-[acyl-carrier protein] <=> 3-Oxohexadecanoyl-[acp] + CO2 + Acyl-carrier protein (R04968, EC 2.3.1.179). Catalysed by 3-oxoacyl-[acyl-carrier-protein] synthase II: LUW76_11720.
3-Oxohexadecanoyl-[acp] <=> (3R)-3-Hydroxypalmitoyl-[acyl-carrier protein]. (3R)-3-Hydroxypalmitoyl-[acyl-carrier protein] + NADP+ <=> 3-Oxohexadecanoyl-[acp] + NADPH + H+ (R04543, EC 1.1.1.100). Catalysed by 3-oxoacyl-[acyl-carrier protein] reductase: LUW76_47005, LUW76_03825, fabG, LUW76_07080, LUW76_14155, LUW76_14940, LUW76_20545, LUW76_21615.
trans-Hexadec-2-enoyl-[acp] <=> Hexadecanoyl-[acp]. Hexadecanoyl-[acp] + NAD+ <=> trans-Hexadec-2-enoyl-[acp] + NADH + H+ (R04969, EC 1.3.1.9). Catalysed by enoyl-[acyl-carrier protein] reductase II: LUW76_44900.
Hexadecanoic acid => Palmitoyl-CoA. ATP + Hexadecanoic acid + CoA <=> AMP + Palmitoyl-CoA + Diphosphate (R01280, EC 6.2.1.3). Catalysed by long-chain-fatty-acid---CoA ligase: LUW76_41750, LUW76_43780, LUW76_45340, LUW76_06285, LUW76_08685, LUW76_10905, LUW76_12170, LUW76_17520, LUW76_21450.
Acyl-[acyl-carrier protein] + Malonyl-[acyl-carrier protein] => 3-Oxoacyl-[acyl-carrier protein]. Acyl-[acyl-carrier protein] + Malonyl-[acyl-carrier protein] <=> 3-Oxoacyl-[acyl-carrier protein] + CO2 + Acyl-carrier protein (R02768, EC 2.3.1.179). Catalysed by 3-oxoacyl-[acyl-carrier-protein] synthase II: LUW76_11720.
3-Oxoacyl-[acyl-carrier protein] <=> (3R)-3-Hydroxyacyl-[acyl-carrier protein]. (3R)-3-Hydroxyacyl-[acyl-carrier protein] + NADP+ <=> 3-Oxoacyl-[acyl-carrier protein] + NADPH + H+ (R02767, EC 1.1.1.100). Catalysed by 3-oxoacyl-[acyl-carrier protein] reductase: LUW76_47005, LUW76_03825, fabG, LUW76_07080, LUW76_14155, LUW76_14940, LUW76_20545, LUW76_21615.
trans-2,3-Dehydroacyl-[acyl-carrier protein] <=> Acyl-[acyl-carrier protein]. Acyl-[acyl-carrier protein] + NAD+ <=> trans-2,3-Dehydroacyl-[acyl-carrier protein] + NADH + H+ (R01403, EC 1.3.1.9). Catalysed by enoyl-[acyl-carrier protein] reductase II: LUW76_44900.
Hexadecanoyl-[acp] + Malonyl-[acyl-carrier protein] => 3-Oxostearoyl-[acp]. Hexadecanoyl-[acp] + Malonyl-[acyl-carrier protein] <=> 3-Oxostearoyl-[acp] + Acyl-carrier protein + CO2 (R07762, EC 2.3.1.179). Catalysed by 3-oxoacyl-[acyl-carrier-protein] synthase II: LUW76_11720.
3-Oxostearoyl-[acp] <=> (3R)-3-Hydroxyoctadecanoyl-[acyl-carrier protein]. 3-Oxostearoyl-[acp] + NADPH + H+ <=> (3R)-3-Hydroxyoctadecanoyl-[acyl-carrier protein] + NADP+ (R07763, EC 1.1.1.100). Catalysed by 3-oxoacyl-[acyl-carrier protein] reductase: LUW76_47005, LUW76_03825, fabG, LUW76_07080, LUW76_14155, LUW76_14940, LUW76_20545, LUW76_21615.
(2E)-Octadecenoyl-[acp] <=> Octadecanoyl-[acyl-carrier protein]. (2E)-Octadecenoyl-[acp] + NADH + H+ <=> Octadecanoyl-[acyl-carrier protein] + NAD+ (R07765, EC 1.3.1.9). Catalysed by enoyl-[acyl-carrier protein] reductase II: LUW76_44900.
Octadecanoyl-[acyl-carrier protein] => Oleoyl-[acyl-carrier protein]. Octadecanoyl-[acyl-carrier protein] + 2 Reduced ferredoxin + Oxygen + 2 H+ <=> Oleoyl-[acyl-carrier protein] + 2 Oxidized ferredoxin + 2 H2O (R03370, EC 1.14.19.2). Catalysed by acyl-[acyl-carrier protein] desaturase: LUW76_38695.
Hexadecanoyl-[acp] => Hexadecenoyl-[acyl-carrier protein]. Hexadecanoyl-[acp] + 2 Reduced ferredoxin + Oxygen + 2 H+ <=> Hexadecenoyl-[acyl-carrier protein] + 2 Oxidized ferredoxin + 2 H2O (R08161, EC 1.14.19.2). Catalysed by acyl-[acyl-carrier protein] desaturase: LUW76_38695.
Long-chain fatty acid => Long-chain acyl-CoA. ATP + Long-chain fatty acid + CoA <=> AMP + Diphosphate + Long-chain acyl-CoA (R00390, EC 6.2.1.3). Catalysed by long-chain-fatty-acid---CoA ligase: LUW76_41750, LUW76_43780, LUW76_45340, LUW76_06285, LUW76_08685, LUW76_10905, LUW76_12170, LUW76_17520, LUW76_21450.

Compounds on the reference map, across all species
Acetyl-CoA; Malonyl-CoA; Palmitoyl-CoA; Acyl-[acyl-carrier protein]; Acyl-carrier protein; Hexadecanoic acid; Malonate; Long-chain fatty acid; 3-Oxoacyl-[acyl-carrier protein]; trans-2,3-Dehydroacyl-[acyl-carrier protein]; (9Z)-Octadecenoic acid; Oleoyl-[acyl-carrier protein]; Malonyl-[acyl-carrier protein]; (3R)-3-Hydroxyacyl-[acyl-carrier protein]; Octadecanoic acid; Decanoic acid; Dodecanoic acid; Long-chain acyl-CoA; Acetyl-[acyl-carrier protein]; Octadecanoyl-[acyl-carrier protein]; cis-Dec-3-enoyl-[acp]; But-2-enoyl-[acyl-carrier protein]; (3R)-3-Hydroxybutanoyl-[acyl-carrier protein]; (3R)-3-Hydroxydecanoyl-[acyl-carrier protein]; (3R)-3-Hydroxyoctanoyl-[acyl-carrier protein]; (3R)-3-Hydroxypalmitoyl-[acyl-carrier protein]; (3R)-3-Hydroxytetradecanoyl-[acyl-carrier protein]; Dodecanoyl-[acyl-carrier protein]; Acetoacetyl-[acp]; Butyryl-[acp]; 3-Oxohexanoyl-[acp]; (3R)-3-Hydroxyhexanoyl-[acyl-carrier protein]; trans-Hex-2-enoyl-[acp]; Hexanoyl-[acp]; 3-Oxooctanoyl-[acp]; trans-Oct-2-enoyl-[acp]; Octanoyl-[acp]; 3-Oxodecanoyl-[acp]; trans-Dec-2-enoyl-[acp]; Decanoyl-[acp]; 3-Oxododecanoyl-[acp]; (3R)-3-Hydroxydodecanoyl-[acyl-carrier protein]; trans-Dodec-2-enoyl-[acp]; 3-Oxotetradecanoyl-[acp]; trans-Tetradec-2-enoyl-[acp]; Tetradecanoyl-[acp]; 3-Oxohexadecanoyl-[acp]; trans-Hexadec-2-enoyl-[acp]; Hexadecanoyl-[acp]; Octanoic acid; Tetradecanoic acid; (9Z)-Hexadecenoic acid; 3-Oxostearoyl-[acp]; (3R)-3-Hydroxyoctadecanoyl-[acyl-carrier protein]; (2E)-Octadecenoyl-[acp]; Hexadecenoyl-[acyl-carrier protein]; Long-chain acyl-[acyl-carrier protein]; n-7 Unsaturated acyl-[acyl-carrier protein]

Modules complete in this genome
beta-Oxidation, acyl-CoA synthesis (M00086)

Related pathways
Citrate cycle (TCA cycle); Fatty acid degradation; beta-Alanine metabolism; Glycerolipid metabolism; Glycerophospholipid metabolism; Pyruvate metabolism; Lipoic acid metabolism
